Pinene, camphor and geraniol degradation - Candidatus Lokiarchaeum sp. GC14_75
KEGG pathway loki00907
Organism: Candidatus Lokiarchaeum sp. GC14_75 (Prokaryotes > Archaea > Promethearchaeota > Lokiarchaeum)
Projected from a reference pathway through KEGG orthologs, so not all of it need apply to this organism.
Class: Metabolism > Metabolism of terpenoids and polyketides

[Reactions]
7-Methyl-3-oxo-6-octenoyl-CoA => 5-Methylhex-4-enoyl-CoA. 7-Methyl-3-oxo-6-octenoyl-CoA + CoA <=> 5-Methylhex-4-enoyl-CoA + Acetyl-CoA (R08091, EC 2.3.1.16). Catalysed by acetyl-CoA acyltransferase: fadA_1 (Lokiarch_04580), fadA_2 (Lokiarch_13360), fadA_3 (Lokiarch_40580).
5-Methyl-3-oxo-4-hexenoyl-CoA => 3-Methylcrotonyl-CoA. 5-Methyl-3-oxo-4-hexenoyl-CoA + CoA <=> 3-Methylcrotonyl-CoA + Acetyl-CoA (R08095, EC 2.3.1.16). Catalysed by acetyl-CoA acyltransferase: fadA_1, fadA_2, fadA_3.
Citronellate => Citronellyl-CoA. Citronellate + CoA + ATP <=> Citronellyl-CoA + AMP + Diphosphate (R08088, EC 6.2.1.-). Catalysed by citronellyl-CoA synthetase: Lokiarch_14090, Lokiarch_26070, Lokiarch_27790.
